Organism: Utricularia gibba
Source: MapMan bin assignment (PLAZA 5.0)

Genes assigned to this bin (1):
- unitig_22.g6753

MapMan bin: Protein biosynthesis > organelle machinery > plastidial ribosome > large ribosomal subunit proteome > component psRPL34
Identifier: 17.7.2.1.29
Parent bin: Protein biosynthesis > organelle machinery > plastidial ribosome > large ribosomal subunit proteome
